Bacterial chemotaxis - Lautropia mirabilis
KEGG pathway lmir02030
Organism: Lautropia mirabilis (Prokaryotes > Bacteria > Betaproteobacteria > Lautropia)
Projected from a reference pathway through KEGG orthologs, so not all of it need apply to this organism.
Only part of this genome's gene assignments is listed here.
Class: Cellular Processes > Cell motility

Chemotaxis is the process by which cells sense chemical gradients in their environment and then move towards more favorable conditions. In chemotaxis, events at the receptors control autophosphorylation of the CheA histidine kinase, and the phosphohistidine is the substrate for the response regulator CheY, which catalyzes the transfer of the phosphoryl group to a conserved aspartate. The resulting CheY-P can interact with the switch mechanism in the motor. This interaction causes a change in behavior, such as in direction or speed of rotation of flagella.

Interactions and regulation (reference wiring, genes placed by orthology)
* The complex of fliN + fliM + fliG acts indirectly on the complex of motA + motB.
* D-Galactose activates mglB.

Genes
* fliG (NCTC12852_01335): flagellar motor switch protein FliG [K02410]
* fliM (NCTC12852_01329): flagellar motor switch protein FliM [K02416]
* fliN (NCTC12852_01328): flagellar motor switch protein FliN [K02417]
* motA (NCTC12852_01347): chemotaxis protein MotA [K02556]
* motB (NCTC12852_01348): chemotaxis protein MotB [K02557]
* mglB (NCTC12852_02074): D-galactose/D-glucose-binding protein [K10540]
